Carbapenem biosynthesis - Brevibacillus humidisoli
KEGG pathway bhui00332
Organism: Brevibacillus humidisoli (Prokaryotes > Bacteria > Bacilli > Brevibacillus)
Derived from the reference map by orthology, which does not show that the pathway is active here.
Class: Metabolism > Biosynthesis of other secondary metabolites

Carbapenems are broad-spectrum beta-lactam antibiotics, which are often considered as the antibiotics of last resort. A naturally occurring carbapenem, thienamycin, was first discovered in Streptomyces cattleya. This diagram shows how a simple carbapenem, carbapenem-3-carboxylate, is synthesized from malonyl-CoA and pyrroline-5-carboxylate. For structurally complex carbapenems, such as thienamycin, olivanic acid, epi-thienamycin and carbapenems of the OA-6129 group, uncertainty remains about the mechanism and timing for the inversion of the C-5 carbapenam bridgehead, the desaturation of the C-2/C-3 bond and the attachment of the C-2 and C-6 side chains.

## Reactions
- L-Glutamate => L-Glutamyl 5-phosphate. ATP + L-Glutamate <=> ADP + L-Glutamyl 5-phosphate (R00239, EC 2.7.2.11). Catalysed by glutamate 5-kinase: proB (LOK74_17150).
- L-Glutamyl 5-phosphate => L-Glutamate 5-semialdehyde. L-Glutamate 5-semialdehyde + Orthophosphate + NADP+ <=> L-Glutamyl 5-phosphate + NADPH + H+ (R03313, EC 1.2.1.41). Catalysed by glutamate-5-semialdehyde dehydrogenase: LOK74_17155.
